Betaine biosynthesis via choline pathway in Thalassovita taeanensis

Class: Amine and polyamine biosynthesis. Proteins placed by automatic annotation (unreviewed entries).

Sub-pathway: betaine aldehyde from choline (cytochrome c reductase route)
Step 1 of 1: choline dehydrogenase (EC 1.1.99.1). Genes: SAMN04488092_10531 (A0A1H9EFQ6)
  choline + A = betaine aldehyde + AH2 [RHEA:17433]

Sub-pathway: betaine from betaine aldehyde
Step 1 of 1: betaine-aldehyde dehydrogenase (EC 1.2.1.8). Genes: betB (SAMN04488092_10530, A0A1H9EGJ4)
  betaine aldehyde + NAD(+) + H2O = glycine betaine + NADH + 2 H(+) [RHEA:15305]

Not placed at a step:
Other members. Genes: betI (SAMN04488092_10528, A0A1H9EFI3)
